Pathway: Streptomycin biosynthesis - Clostridium estertheticum
KEGG pathway ceu00521
Organism: Clostridium estertheticum (Prokaryotes > Bacteria > Clostridia > Clostridium)
Genes are placed on KEGG's reference pathway by orthology. The organism may not use every step.
Class: Metabolism > Biosynthesis of other secondary metabolites

Streptomycin is an aminocyclitol-aminoglycoside antibiotic produced by Streptomyces griseus. Streptomycin consists of aminocyclitol (streptidine), 6-deoxyhexose (streptose), and N-methyl-L-glucosamine moieties, which are formed by independent biosynthetic pathways. All of the moieties are derived from D-glucose. The streptidine moiety is synthesized via myo-inositol, which is then oxidized at C-1 and transaminated to give scyllo-inosamine. After phosphorylation, the compound is transamidinated by arginine. The same procedure is repeated at the C-3 position. The streptose moiety is made from D-glucose via a dTDP-glucose pathway. The exact biosynthetic route for the N-methyl-L-glucosamine moiety is unknown, though the biosynthetic gene cluster have been proposed.

dTDP-L-Rha biosynthesis, Glc-1P => dTDP-L-Rha (module M00793, complete in this genome)
(1) D-Glucose 1-phosphate => dTDP-glucose. dTTP + D-Glucose 1-phosphate <=> Diphosphate + dTDP-glucose (R02328, EC 2.7.7.24). Catalysed by glucose-1-phosphate thymidylyltransferase: A7L45_16855, A7L45_18655, A7L45_20295.
(2) dTDP-glucose => dTDP-4-oxo-6-deoxy-D-glucose. dTDP-glucose <=> dTDP-4-oxo-6-deoxy-D-glucose + H2O (R06513, EC 4.2.1.46). Catalysed by dTDP-glucose 4,6-dehydratase: A7L45_18645, A7L45_20290.
(3) dTDP-4-oxo-6-deoxy-D-glucose <=> dTDP-4-dehydro-beta-L-rhamnose (R06514, EC 5.1.3.13). Catalysed by dTDP-4-dehydrorhamnose 3,5-epimerase: A7L45_18650, A7L45_20285.
(4) dTDP-4-dehydro-beta-L-rhamnose => dTDP-L-rhamnose. dTDP-L-rhamnose + NADP+ <=> dTDP-4-dehydro-beta-L-rhamnose + NADPH + H+ (R02777, EC 1.1.1.133). Catalysed by dTDP-4-dehydrorhamnose reductase: A7L45_15695, A7L45_20215, A7L45_20395.

Further reactions
* D-Glucose 1-phosphate <=> D-Glucose 6-phosphate (R08639, EC 5.4.2.2). Catalysed by phosphoglucomutase: A7L45_12185, A7L45_20360.
* myo-Inositol => 2,4,6/3,5-Pentahydroxycyclohexanone. myo-Inositol + NAD+ <=> 2,4,6/3,5-Pentahydroxycyclohexanone + NADH + H+ (R01183, EC 1.1.1.18). Catalysed by myo-inositol 2-dehydrogenase / D-chiro-inositol 1-dehydrogenase: A7L45_09135.
* D-Glucose => D-Glucose 6-phosphate. ATP + D-Glucose <=> ADP + D-Glucose 6-phosphate (R00299, EC 2.7.1.2). Catalysed by glucokinase: A7L45_11350.

Compounds on the reference map, across all species
D-Glucose; D-Glucose 6-phosphate; D-Glucose 1-phosphate; myo-Inositol; Streptomycin; dTDP-4-dehydro-beta-L-rhamnose; 2,4,6/3,5-Pentahydroxycyclohexanone; dTDP-glucose; Streptidine 6-phosphate; Streptomycin 6-phosphate; 1-Amino-1-deoxy-scyllo-inositol; Dihydrostreptomycin 6-phosphate; 1-Amino-1-deoxy-scyllo-inositol 4-phosphate; 1-Guanidino-1-deoxy-scyllo-inositol 4-phosphate; 1D-1-Guanidino-3-amino-1,3-dideoxy-scyllo-inositol; dTDP-L-rhamnose; dTDP-L-dihydrostreptose; 1D-myo-Inositol 3-phosphate; 1-Guanidino-1-deoxy-scyllo-inositol; 1D-1-Guanidino-1-deoxy-3-dehydro-scyllo-inositol; O-(1->4)-alpha-L-Dihydrostreptosyl-streptidine 6-phosphate; NDP-N-methyl-L-glucosamine; N1-Amidinostreptamine 6-phosphate; dTDP-4-oxo-6-deoxy-D-glucose

Modules complete in this genome
* dTDP-L-Rha biosynthesis, Glc-1P => dTDP-L-Rha (M00793)

Related pathways
* Polyketide sugar unit biosynthesis
